Organism: Chryseobacterium piscium. Proteins placed by automatic annotation (unreviewed entries).

Member: pyruvate, water dikinase (EC 2.7.9.2). Genes: DRF62_06335 (A0A3D9BPZ9)
  pyruvate + ATP + H2O = phosphoenolpyruvate + AMP + phosphate + 2 H(+) [RHEA:11364]
Member: glucose-6-phosphate isomerase (EC 5.3.1.9). Genes: pgi (DRF62_04890, A0A3D9BR05)
  alpha-D-glucose 6-phosphate = beta-D-fructose 6-phosphate [RHEA:11816]
Member: triose-phosphate isomerase (EC 5.3.1.1). Genes: tpiA (DRF62_07630, A0A3D9BNQ5)
  D-glyceraldehyde 3-phosphate = dihydroxyacetone phosphate [RHEA:18585]
Member: phosphoenolpyruvate carboxykinase (ATP) (EC 4.1.1.49). Genes: pckA (DRF62_11655, A0A3D9BK50)
  oxaloacetate + ATP = phosphoenolpyruvate + ADP + CO2 [RHEA:18617]

Pathway: gluconeogenesis (carbohydrate biosynthesis) in Chryseobacterium piscium.
